One subsystem of Lelliottia_amnigena_S31_bc31_testmultiplegenomes (TheMEMOLab/SalmonMicrobialGenomeAtlas_SMGA), a genome-scale metabolic model of Lelliottia amnigena: 10 reactions and 29 genes.

1. galactonate dehydratase, EC 4.2.1.140, 4.2.1.6
   D-Galactonate => 2-Dehydro-3-deoxy-D-galactonate + H2O  (cytosol)
   Genes: Lelliottia_amnigena_S31_bc31__testmultiplegenomes.RAST.CDS.2140

2. 2-dehydro-3-deoxygalactonokinase, EC 2.7.1.178, 2.7.1.58
   2-Dehydro-3-deoxy-D-galactonate + ATP => 2-Dehydro-3-deoxy-D-galactonate 6-phosphate + ADP + H+  (cytosol)
   Genes: Lelliottia_amnigena_S31_bc31__testmultiplegenomes.RAST.CDS.2143

3. 2-dehydro-3-deoxy-6-phosphogalactonate aldolase, EC 4.1.2.21, 4.1.2.55
   2-Dehydro-3-deoxy-D-galactonate 6-phosphate <=> Glyceraldehyde 3-phosphate + Pyruvate  (cytosol)
   Genes: Lelliottia_amnigena_S31_bc31__testmultiplegenomes.RAST.CDS.2142 or Lelliottia_amnigena_S31_bc31__testmultiplegenomes.RAST.CDS.2141

4. Tagatose-bisphosphate aldolase, EC 4.1.2.40
   D-Tagatose 1,6-biphosphate <=> Dihydroxyacetone phosphate + Glyceraldehyde 3-phosphate  (cytosol)
   Genes: (Lelliottia_amnigena_S31_bc31__testmultiplegenomes.RAST.CDS.3157 or Lelliottia_amnigena_S31_bc31__testmultiplegenomes.RAST.CDS.3156) or (Lelliottia_amnigena_S31_bc31__testmultiplegenomes.RAST.CDS.3146 or Lelliottia_amnigena_S31_bc31__testmultiplegenomes.RAST.CDS.3147)

5. b-galactosidase, EC 3.2.1.108, 3.2.1.23
   H2O + Lactose => D-Galactose + D-glucose  (cytosol)
   Genes: Lelliottia_amnigena_S31_bc31__testmultiplegenomes.RAST.CDS.528 or Lelliottia_amnigena_S31_bc31__testmultiplegenomes.RAST.CDS.527 or Lelliottia_amnigena_S31_bc31__testmultiplegenomes.RAST.CDS.526 or Lelliottia_amnigena_S31_bc31__testmultiplegenomes.RAST.CDS.529 or Lelliottia_amnigena_S31_bc31__testmultiplegenomes.RAST.CDS.531 or Lelliottia_amnigena_S31_bc31__testmultiplegenomes.RAST.CDS.530

6. Galactokinase
   ATP + D-Galactose => ADP + D-galactopyranose 1-phosphate + H+  (cytosol)
   Genes: Lelliottia_amnigena_S31_bc31__testmultiplegenomes.RAST.CDS.6143 or Lelliottia_amnigena_S31_bc31__testmultiplegenomes.RAST.CDS.6142 or Lelliottia_amnigena_S31_bc31__testmultiplegenomes.RAST.CDS.6145 or Lelliottia_amnigena_S31_bc31__testmultiplegenomes.RAST.CDS.6144

7. Galactose-1-Phosphate Uridylyltransferase, EC 2.7.7.10, 2.7.7.64
   D-galactopyranose 1-phosphate + H+ + UTP <=> Diphosphate + UDP-D-galactose(2-)  (cytosol)
   Genes: Lelliottia_amnigena_S31_bc31__testmultiplegenomes.RAST.CDS.6140 or Lelliottia_amnigena_S31_bc31__testmultiplegenomes.RAST.CDS.6141

8. UDPglucose 4-Epimerase, EC 5.1.3.2
   UDPglucose <=> UDP-D-galactose(2-)  (cytosol)
   Genes: Lelliottia_amnigena_S31_bc31__testmultiplegenomes.RAST.CDS.6137 or Lelliottia_amnigena_S31_bc31__testmultiplegenomes.RAST.CDS.5109 or Lelliottia_amnigena_S31_bc31__testmultiplegenomes.RAST.CDS.5108 or Lelliottia_amnigena_S31_bc31__testmultiplegenomes.RAST.CDS.6136 or Lelliottia_amnigena_S31_bc31__testmultiplegenomes.RAST.CDS.6138 or Lelliottia_amnigena_S31_bc31__testmultiplegenomes.RAST.CDS.6139

9. UDPglucose-Hexose-1-Phosphate Uridylyltransferase, EC 2.7.7.12
   D-galactopyranose 1-phosphate + UDPglucose <=> D-Glucose 1-phosphate + UDP-D-galactose(2-)  (cytosol)
   Genes: Lelliottia_amnigena_S31_bc31__testmultiplegenomes.RAST.CDS.6140 or Lelliottia_amnigena_S31_bc31__testmultiplegenomes.RAST.CDS.6141

10. UTP-Glucose-1-Phosphate Uridylyltransferase
   D-Glucose 1-phosphate + H+ + UTP <=> Diphosphate + UDPglucose  (cytosol)
   Genes: Lelliottia_amnigena_S31_bc31__testmultiplegenomes.RAST.CDS.7384 or Lelliottia_amnigena_S31_bc31__testmultiplegenomes.RAST.CDS.7383 or Lelliottia_amnigena_S31_bc31__testmultiplegenomes.RAST.CDS.7982

Genes: Lelliottia_amnigena_S31_bc31__testmultiplegenomes.RAST.CDS.2143, Lelliottia_amnigena_S31_bc31__testmultiplegenomes.RAST.CDS.2142, Lelliottia_amnigena_S31_bc31__testmultiplegenomes.RAST.CDS.2141, Lelliottia_amnigena_S31_bc31__testmultiplegenomes.RAST.CDS.2140, Lelliottia_amnigena_S31_bc31__testmultiplegenomes.RAST.CDS.6143, Lelliottia_amnigena_S31_bc31__testmultiplegenomes.RAST.CDS.6142, Lelliottia_amnigena_S31_bc31__testmultiplegenomes.RAST.CDS.6145, Lelliottia_amnigena_S31_bc31__testmultiplegenomes.RAST.CDS.6144, Lelliottia_amnigena_S31_bc31__testmultiplegenomes.RAST.CDS.6140, Lelliottia_amnigena_S31_bc31__testmultiplegenomes.RAST.CDS.6141, Lelliottia_amnigena_S31_bc31__testmultiplegenomes.RAST.CDS.7384, Lelliottia_amnigena_S31_bc31__testmultiplegenomes.RAST.CDS.7383, Lelliottia_amnigena_S31_bc31__testmultiplegenomes.RAST.CDS.7982, Lelliottia_amnigena_S31_bc31__testmultiplegenomes.RAST.CDS.528, Lelliottia_amnigena_S31_bc31__testmultiplegenomes.RAST.CDS.527, Lelliottia_amnigena_S31_bc31__testmultiplegenomes.RAST.CDS.526, Lelliottia_amnigena_S31_bc31__testmultiplegenomes.RAST.CDS.529, Lelliottia_amnigena_S31_bc31__testmultiplegenomes.RAST.CDS.531, Lelliottia_amnigena_S31_bc31__testmultiplegenomes.RAST.CDS.530, Lelliottia_amnigena_S31_bc31__testmultiplegenomes.RAST.CDS.3157, Lelliottia_amnigena_S31_bc31__testmultiplegenomes.RAST.CDS.3156, Lelliottia_amnigena_S31_bc31__testmultiplegenomes.RAST.CDS.3146, Lelliottia_amnigena_S31_bc31__testmultiplegenomes.RAST.CDS.3147, Lelliottia_amnigena_S31_bc31__testmultiplegenomes.RAST.CDS.6137, Lelliottia_amnigena_S31_bc31__testmultiplegenomes.RAST.CDS.5109, Lelliottia_amnigena_S31_bc31__testmultiplegenomes.RAST.CDS.5108, Lelliottia_amnigena_S31_bc31__testmultiplegenomes.RAST.CDS.6136, Lelliottia_amnigena_S31_bc31__testmultiplegenomes.RAST.CDS.6138, Lelliottia_amnigena_S31_bc31__testmultiplegenomes.RAST.CDS.6139

Subsystem: Galactose metabolism